# Arachidonic acid metabolism - Phycodurus eques (leafy seadragon)
KEGG pathway pee00590
Organism: Phycodurus eques (leafy seadragon) (Eukaryotes > Animals > Fishes > other Teleostei)
The steps and any description are KEGG's general ones. This genome's genes are matched to them by orthology.
Class: Metabolism > Lipid metabolism

Reactions
Phosphatidylcholine <=> Arachidonate. Phosphatidylcholine + H2O <=> 1-Acyl-sn-glycero-3-phosphocholine + Arachidonate (R01317, EC 3.1.1.4). Catalysed by secretory phospholipase A2: pla2g1b (133399501), 133403664, pla2g12a (133404464), proca1 (133405091), pla2g12b (133409793), 133413892, pla2g10 (133415006); phospholipase B1, membrane-associated: plb1 (133412425), 133417378; cytosolic phospholipase A2: 133406764, 133410117, pla2g4f.1 (133410200); calcium-independent phospholipase A2: pla2g6 (133404550); HRAS-like suppressor 3: plaat1l (133404086), 133407676.
Arachidonate => Prostaglandin G2. Arachidonate + 2 Oxygen <=> Prostaglandin G2 (R01590, EC 1.14.99.1). Catalysed by prostaglandin-endoperoxide synthase 1: ptgs1 (133400662), pdcl (133414130); prostaglandin-endoperoxide synthase 2: ptgs2b (133406766).
Prostaglandin G2 => Prostaglandin H2. Prostaglandin H2 + Acceptor + H2O <=> Prostaglandin G2 + Reduced acceptor (R00073, EC 1.14.99.1). Catalysed by prostaglandin-endoperoxide synthase 1: ptgs1, pdcl; prostaglandin-endoperoxide synthase 2: ptgs2b.
Prostaglandin F2alpha => 15-Keto-prostaglandin F2alpha. Prostaglandin F2alpha + NAD+ <=> 15-Keto-prostaglandin F2alpha + NADH + H+ (R02683, EC 1.1.1.141). Catalysed by 15-hydroxyprostaglandin dehydrogenase (NAD): hpgd (133403811), zgc:56585 (133416051).
Prostaglandin H2 <=> Prostaglandin E2 (R02265, EC 5.3.99.3). Catalysed by microsomal prostaglandin-E synthase 2: ptgesl (133400193); microsomal prostaglandin-E synthase 1: ptges (133414063); cytosolic prostaglandin-E synthase: 133409476, ptges3a (133411327).
Prostaglandin E2 => (5Z,13E)-11alpha-Hydroxy-9,15-dioxoprost-5,13-dienoate. Prostaglandin E2 + NAD+ <=> (5Z,13E)-11alpha-Hydroxy-9,15-dioxoprost-5,13-dienoate + NADH + H+ (R02580, EC 1.1.1.141). Catalysed by 15-hydroxyprostaglandin dehydrogenase (NAD): hpgd, zgc:56585.
(5Z,13E)-11alpha-Hydroxy-9,15-dioxoprost-5,13-dienoate => (5Z)-11alpha-Hydroxy-9,15-dioxoprostanoate. (5Z)-11alpha-Hydroxy-9,15-dioxoprostanoate + NAD+ <=> (5Z,13E)-11alpha-Hydroxy-9,15-dioxoprost-5,13-dienoate + NADH + H+ (R04556, EC 1.3.1.48). Catalysed by prostaglandin reductase 3: 133401198; prostaglandin reductase 1: 133398059; prostaglandin reductase 2: ptgr2 (133412590).
(5Z,13E)-11alpha-Hydroxy-9,15-dioxoprost-5,13-dienoate => (5Z)-11alpha-Hydroxy-9,15-dioxoprostanoate. (5Z)-11alpha-Hydroxy-9,15-dioxoprostanoate + NADP+ <=> (5Z,13E)-11alpha-Hydroxy-9,15-dioxoprost-5,13-dienoate + NADPH + H+ (R04557, EC 1.3.1.48). Catalysed by prostaglandin reductase 3: 133401198; prostaglandin reductase 1: 133398059; prostaglandin reductase 2: ptgr2.
Prostaglandin E2 => Prostaglandin F2alpha. Prostaglandin F2alpha + NADP+ <=> Prostaglandin E2 + NADPH + H+ (R02581, EC 1.1.1.184, 1.1.1.189). Catalysed by carbonyl reductase 1: cbr1 (133409380).
Prostaglandin H2 <=> Prostaglandin D2 (R02266, EC 5.3.99.2). Catalysed by prostaglandin-H2 D-isomerase: 133396398.
Prostaglandin H2 <=> Prostaglandin I2 (R02267, EC 5.3.99.4). Catalysed by prostacyclin synthase: ptgis (133408252), 133408884.
Prostaglandin H2 <=> Thromboxane A2 (R02268, EC 5.3.99.5). Catalysed by thromboxane-A synthase: tbxas1 (133402732).
Prostaglandin H2 => Prostaglandin F2alpha. Thioredoxin + Prostaglandin H2 <=> Thioredoxin disulfide + Prostaglandin F2alpha (R09506, EC 1.11.1.20). Catalysed by prostamide/prostaglandin F2alpha synthase: prxl2b (133409068).
Arachidonate => 15(S)-HPETE. Arachidonate + Oxygen <=> 15(S)-HPETE (R01593, EC 1.13.11.33). Catalysed by arachidonate 15-lipoxygenase (second type) / 8-lipoxygenase (S-type): 133403736, 133404085, 133404138, 133404154, 133404469.
15(S)-HPETE => (15S)-15-Hydroxy-5,8,11-cis-13-trans-eicosatetraenoate. 2 Glutathione + 15(S)-HPETE <=> Glutathione disulfide + (15S)-15-Hydroxy-5,8,11-cis-13-trans-eicosatetraenoate + H2O (R07035, EC 1.11.1.12). Catalysed by phospholipid-hydroperoxide glutathione peroxidase: gpx4a (133406844), 133411661.
Arachidonate => 5(S)-HPETE. Arachidonate + Oxygen <=> 5(S)-HPETE (R01595, EC 1.13.11.34). Catalysed by arachidonate 5-lipoxygenase: 133409389, alox5a (133409390).
5(S)-HPETE => Leukotriene A4. 5(S)-HPETE <=> Leukotriene A4 + H2O (R03058, EC 1.13.11.34). Catalysed by arachidonate 5-lipoxygenase: 133409389, alox5a.
Leukotriene A4 => Leukotriene B4. Leukotriene A4 + H2O <=> Leukotriene B4 (R03057, EC 3.3.2.6). Catalysed by leukotriene-A4 hydrolase: lta4h (133397376).
Leukotriene B4 => 12-Keto-leukotriene B4. Leukotriene B4 + NAD+ <=> 12-Keto-leukotriene B4 + H+ + NADH (R03863, EC 1.3.1.48). Catalysed by prostaglandin reductase 3: 133401198; prostaglandin reductase 1: 133398059; prostaglandin reductase 2: ptgr2.
Leukotriene B4 => 12-Keto-leukotriene B4. Leukotriene B4 + NADP+ <=> 12-Keto-leukotriene B4 + H+ + NADPH (R03864, EC 1.3.1.48). Catalysed by prostaglandin reductase 3: 133401198; prostaglandin reductase 1: 133398059; prostaglandin reductase 2: ptgr2.
Leukotriene C4 => Leukotriene D4. Leukotriene C4 + H2O <=> Leukotriene D4 + L-Glutamate (R09875, EC 3.4.19.14). Catalysed by gamma-glutamyltranspeptidase / glutathione hydrolase / leukotriene-C4 hydrolase: ggt1a (133399504), ggt5a (133400410), 133413811, 133414087.
5(S)-HPETE => 5(S)-HETE. 2 Glutathione + 5(S)-HPETE <=> Glutathione disulfide + 5(S)-HETE + H2O (R07034, EC 1.11.1.12). Catalysed by phospholipid-hydroperoxide glutathione peroxidase: gpx4a, 133411661.
Arachidonate => 12(S)-HPETE. Arachidonate + Oxygen <=> 12(S)-HPETE (R01596, EC 1.13.11.31). Catalysed by arachidonate 12-lipoxygenase: alox12 (133398110).
12(S)-HPETE <=> Hepoxilin A3 (R07039, EC 5.4.4.7). Catalysed by hydroperoxy icosatetraenoate dehydratase/isomerase: 133416907.
12(S)-HPETE <=> Hepoxilin B3 (R07040, EC 5.4.4.7). Catalysed by hydroperoxy icosatetraenoate dehydratase/isomerase: 133416907.
12(S)-HPETE => 12(S)-HETE. 2 Glutathione + 12(S)-HPETE <=> Glutathione disulfide + 12(S)-HETE + H2O (R13043, EC 1.11.1.12). Catalysed by phospholipid-hydroperoxide glutathione peroxidase: gpx4a, 133411661.
12(S)-HPETE => 12-OxoETE. 12(S)-HPETE <=> 12-OxoETE + H2O (R13045, EC 4.2.1.152). Catalysed by hydroperoxy icosatetraenoate dehydratase/isomerase: 133416907.
12(R)-HPETE => 12-OxoETE. 12(R)-HPETE <=> 12-OxoETE + H2O (R13044, EC 4.2.1.152). Catalysed by hydroperoxy icosatetraenoate dehydratase/isomerase: 133416907.
Arachidonate => 20-HETE. Arachidonate + [Reduced NADPH---hemoprotein reductase] + Oxygen <=> 20-HETE + [Oxidized NADPH---hemoprotein reductase] + H2O (R07041, EC 1.14.14.80). Catalysed by long-chain fatty acid omega-monooxygenase: cyp2u1 (133404146).
Arachidonate => 19(S)-HETE. Arachidonate + [Reduced NADPH---hemoprotein reductase] + Oxygen <=> 19(S)-HETE + [Oxidized NADPH---hemoprotein reductase] + H2O (R07046, EC 1.14.14.80). Catalysed by long-chain fatty acid omega-monooxygenase: cyp2u1.
Arachidonate => 8(S)-HPETE. Arachidonate + Oxygen <=> 8(S)-HPETE (R07053, EC 1.13.11.-). Catalysed by arachidonate 15-lipoxygenase (second type) / 8-lipoxygenase (S-type): 133403736, 133404085, 133404138, 133404154, 133404469.
